GMP biosynthesis in Penicillium camemberti FM 013

Class: Purine metabolism. Proteins placed by automatic annotation (unreviewed entries).

Sub-pathway: GMP from XMP (L-Gln route)
Step 1 of 1: GMP synthase (glutamine-hydrolyzing) (EC 6.3.5.2). Genes: PCAMFM013_S003g000560 (A0A0G4P0H0)
  XMP + L-glutamine + ATP + H2O = GMP + L-glutamate + AMP + diphosphate + 2 H(+) [RHEA:11680]
